# Ribosome - Agarivorans sediminis
KEGG pathway agz03010
Organism: Agarivorans sediminis (Prokaryotes > Bacteria > other Gammaproteobacteria > Agarivorans)
Projected from a reference pathway through KEGG orthologs, so not all of it need apply to this organism.
Class: Genetic Information Processing > Translation

Genes
* M0C34_00120: 16S ribosomal RNA [K01977]
* M0C34_02570: 16S ribosomal RNA [K01977]
* M0C34_12830: 16S ribosomal RNA [K01977]
* M0C34_16120: 16S ribosomal RNA [K01977]
* M0C34_17585: 16S ribosomal RNA [K01977]
* M0C34_18515: 16S ribosomal RNA [K01977]
* M0C34_19970: 16S ribosomal RNA [K01977]
* M0C34_00135: 23S ribosomal RNA [K01980]
* M0C34_02580: 23S ribosomal RNA [K01980]
* M0C34_12820: 23S ribosomal RNA [K01980]
* M0C34_16105: 23S ribosomal RNA [K01980]
* M0C34_17575: 23S ribosomal RNA [K01980]
* M0C34_18505: 23S ribosomal RNA [K01980]
* M0C34_19960: 23S ribosomal RNA [K01980]
* rrf (M0C34_00140): 5S ribosomal RNA [K01985]
* rrf (M0C34_00145): 5S ribosomal RNA [K01985]
* rrf (M0C34_02585): 5S ribosomal RNA [K01985]
* rrf (M0C34_12815): 5S ribosomal RNA [K01985]
* rrf (M0C34_16100): 5S ribosomal RNA [K01985]
* rrf (M0C34_17570): 5S ribosomal RNA [K01985]
* rrf (M0C34_18500): 5S ribosomal RNA [K01985]
* rrf (M0C34_19955): 5S ribosomal RNA [K01985]
* rpsA (M0C34_07965): 30S ribosomal protein S1 [K02945]
* rpsB (M0C34_12960): 30S ribosomal protein S2 [K02967]
* rpsC (M0C34_02245): 30S ribosomal protein S3 [K02982]
* rpsD (M0C34_18420): 30S ribosomal protein S4 [K02986]
* rpsE (M0C34_18455): 30S ribosomal protein S5 [K02988]
* rpsF (M0C34_16950): 30S ribosomal protein S6 [K02990]
* rpsG (M0C34_02380): 30S ribosomal protein S7 [K02992]
* rpsH (M0C34_18470): 30S ribosomal protein S8 [K02994]
* rpsI (M0C34_17255): 30S ribosomal protein S9 [K02996]
* rpsJ (M0C34_02210): 30S ribosomal protein S10 [K02946]
* rpsK (M0C34_18425): 30S ribosomal protein S11 [K02948]
* rpsL (M0C34_02375): 30S ribosomal protein S12 [K02950]
* rpsM (M0C34_18430): 30S ribosomal protein S13 [K02952]
* rpsN (M0C34_18475): 30S ribosomal protein S14 [K02954]
* rpsO (M0C34_05830): 30S ribosomal protein S15 [K02956]
* rpsP (M0C34_16300): 30S ribosomal protein S16 [K02959]
* rpsQ (M0C34_02260): 30S ribosomal protein S17 [K02961]
* rpsR (M0C34_16940): 30S ribosomal protein S18 [K02963]
* rpsS (M0C34_02235): 30S ribosomal protein S19 [K02965]
* rpsT (M0C34_16230): 30S ribosomal protein S20 [K02968]
* rpsU (M0C34_03585): 30S ribosomal protein S21 [K02970]
* rplA (M0C34_02330): 50S ribosomal protein L1 [K02863]
* rplB (M0C34_02230): 50S ribosomal protein L2 [K02886]
* rplC (M0C34_02215): 50S ribosomal protein L3 [K02906]
* rplD (M0C34_02220): 50S ribosomal protein L4 [K02926]
* rplE (M0C34_18480): 50S ribosomal protein L5 [K02931]
* rplF (M0C34_18465): 50S ribosomal protein L6 [K02933]
* rplI (M0C34_16935): 50S ribosomal protein L9 [K02939]
* rplJ (M0C34_02335): 50S ribosomal protein L10 [K02864]
* rplK (M0C34_02325): 50S ribosomal protein L11 [K02867]
* rplL (M0C34_02340): 50S ribosomal protein L7/L12 [K02935]
* rplM (M0C34_17260): 50S ribosomal protein L13 [K02871]
* rplN (M0C34_18490): 50S ribosomal protein L14 [K02874]
* rplO (M0C34_18445): 50S ribosomal protein L15 [K02876]
* rplP (M0C34_02250): 50S ribosomal protein L16 [K02878]
* rplQ (M0C34_18410): 50S ribosomal protein L17 [K02879]
* rplR (M0C34_18460): 50S ribosomal protein L18 [K02881]
* rplS (M0C34_16285): 50S ribosomal protein L19 [K02884]
* rplT (M0C34_09835): 50S ribosomal protein L20 [K02887]
* rplU (M0C34_17680): 50S ribosomal protein L21 [K02888]
* rplV (M0C34_02240): 50S ribosomal protein L22 [K02890]
* rplW (M0C34_02225): 50S ribosomal protein L23 [K02892]
* rplX (M0C34_18485): 50S ribosomal protein L24 [K02895]
* M0C34_06505: 50S ribosomal protein L25/general stress protein Ctc [K02897]
* rpmA (M0C34_17675): 50S ribosomal protein L27 [K02899]
* rpmB (M0C34_20495): 50S ribosomal protein L28 [K02902]
* rpmC (M0C34_02255): 50S ribosomal protein L29 [K02904]
* rpmD (M0C34_18450): 50S ribosomal protein L30 [K02907]
* rpmE (M0C34_00950): 50S ribosomal protein L31 [K02909]
* rpmF (M0C34_10225): 50S ribosomal protein L32 [K02911]
* rpmG (M0C34_20490): 50S ribosomal protein L33 [K02913]
* rpmH (M0C34_21160): 50S ribosomal protein L34 [K02914]
* rpmI (M0C34_09830): 50S ribosomal protein L35 [K02916]
* rpmJ (M0C34_18435): 50S ribosomal protein L36 [K02919]
